Organism: Aquitalea palustris. Proteins placed by automatic annotation (unreviewed entries).

Member: glucosamine-1-phosphate N-acetyltransferase (EC 2.3.1.157); UDP-N-acetylglucosamine diphosphorylase (EC 2.7.7.23). Genes: glmU (EAY64_04405, A0A454JLX0)
  alpha-D-glucosamine 1-phosphate + acetyl-CoA = N-acetyl-alpha-D-glucosamine 1-phosphate + CoA + H(+) [RHEA:13725]
  N-acetyl-alpha-D-glucosamine 1-phosphate + UTP + H(+) = UDP-N-acetyl-alpha-D-glucosamine + diphosphate [RHEA:13509]
Member: UDP-3-O-(3-hydroxymyristoyl)glucosamine N-acyltransferase (EC 2.3.1.191). Genes: lpxD (EAY64_09520, A0A454JIW8)
  a UDP-3-O-[(3R)-3-hydroxyacyl]-alpha-D-glucosamine + a (3R)-hydroxyacyl-[ACP] = a UDP-2-N,3-O-bis[(3R)-3-hydroxyacyl]-alpha-D-glucosamine + holo-[ACP] + H(+) [RHEA:53836]
Member: lipid-A-disaccharide synthase (EC 2.4.1.182). Genes: lpxB (EAY64_09505, A0A454JIT8)
  a lipid X + a UDP-2-N,3-O-bis[(3R)-3-hydroxyacyl]-alpha-D-glucosamine = a lipid A disaccharide + UDP + H(+) [RHEA:67828]

Pathway: LPS lipid A biosynthesis (bacterial outer membrane biogenesis) in Aquitalea palustris.
